Ectoine biosynthesis in Streptomyces boncukensis

Class: Amine and polyamine biosynthesis. Proteins placed by automatic annotation (unreviewed entries).

Sub-pathway: L-ectoine from L-aspartate 4-semialdehyde
Step 1 of 3: diaminobutyrate--2-oxoglutarate transaminase (EC 2.6.1.76). Genes: ectB (G5C65_25145, A0A6G4X206)
  L-2,4-diaminobutanoate + 2-oxoglutarate = L-aspartate 4-semialdehyde + L-glutamate [RHEA:11160]
Step 2 of 3: diaminobutyrate acetyltransferase (EC 2.3.1.178). Genes: ectA (G5C65_11785, A0A6G4WVJ2)
  L-2,4-diaminobutanoate + acetyl-CoA = (2S)-4-acetamido-2-aminobutanoate + CoA + H(+) [RHEA:16901]
Step 3 of 3: ectoine synthase (EC 4.2.1.108). Genes: G5C65_24780 (A0A6G4X1T7), ectC (G5C65_25150, A0A6G4X3Z9)
  (2S)-4-acetamido-2-aminobutanoate = L-ectoine + H2O [RHEA:17281]
